Pathway: Amino sugar and nucleotide sugar metabolism - Vermiphilus pyriformis
KEGG pathway vpm00520
Organism: Vermiphilus pyriformis (Prokaryotes > Bacteria > Bacteria incertae sedis > Vermiphilus)
The steps and any description are KEGG's general ones. This genome's genes are matched to them by orthology.
Class: Metabolism > Glycan biosynthesis and metabolism

[UDP-MurNAc biosynthesis, Fru-6P => UDP-MurNAc (module M00995, partly present)]
(1) D-Fructose 6-phosphate => D-Glucosamine 6-phosphate. L-Glutamine + D-Fructose 6-phosphate <=> L-Glutamate + D-Glucosamine 6-phosphate (R00768, EC 2.6.1.16). Catalysed by glutamine---fructose-6-phosphate transaminase (isomerizing): glmS (KG892_01505).
(2) D-Glucosamine 6-phosphate <=> alpha-D-Glucosamine 1-phosphate. Reaction R02060. No gene is listed for this step.
(3) alpha-D-Glucosamine 1-phosphate => N-Acetyl-alpha-D-glucosamine 1-phosphate. Acetyl-CoA + alpha-D-Glucosamine 1-phosphate <=> CoA + N-Acetyl-alpha-D-glucosamine 1-phosphate (R05332, EC 2.3.1.157). Catalysed by bifunctional UDP-N-acetylglucosamine pyrophosphorylase / glucosamine-1-phosphate N-acetyltransferase: KG892_02170, KG892_04780.
(4) N-Acetyl-alpha-D-glucosamine 1-phosphate => UDP-N-acetyl-alpha-D-glucosamine. UTP + N-Acetyl-alpha-D-glucosamine 1-phosphate <=> Diphosphate + UDP-N-acetyl-alpha-D-glucosamine (R00416, EC 2.7.7.23). Catalysed by bifunctional UDP-N-acetylglucosamine pyrophosphorylase / glucosamine-1-phosphate N-acetyltransferase: KG892_02170, KG892_04780.
(5) UDP-N-acetyl-alpha-D-glucosamine => UDP-N-acetyl-3-(1-carboxyvinyl)-D-glucosamine. Phosphoenolpyruvate + UDP-N-acetyl-alpha-D-glucosamine <=> UDP-N-acetyl-3-(1-carboxyvinyl)-D-glucosamine + Orthophosphate (R00660, EC 2.5.1.7). Catalysed by UDP-N-acetylglucosamine 1-carboxyvinyltransferase: murA (KG892_04825).
(6) UDP-N-acetyl-3-(1-carboxyvinyl)-D-glucosamine => UDP-N-acetylmuramate. UDP-N-acetylmuramate + NAD+ <=> UDP-N-acetyl-3-(1-carboxyvinyl)-D-glucosamine + NADH + H+ (R03191, EC 1.3.1.98). Catalysed by UDP-N-acetylmuramate dehydrogenase: murB (KG892_02265). Alternatively: UDP-N-acetylmuramate + NADP+ <=> UDP-N-acetyl-3-(1-carboxyvinyl)-D-glucosamine + NADPH + H+ (R03192, EC 1.3.1.98). Catalysed by UDP-N-acetylmuramate dehydrogenase: murB.

[UDP-Glc biosynthesis, Glc => UDP-Glc (module M00549, partly present)]
(1) alpha-D-Glucose => alpha-D-Glucose 6-phosphate. Reaction R01786 or R02189. No gene is listed for this step.
(2) alpha-D-Glucose 6-phosphate <=> D-Glucose 1-phosphate. D-Glucose 1-phosphate <=> alpha-D-Glucose 6-phosphate (R00959, EC 5.4.2.2). Catalysed by phosphomannomutase / phosphoglucomutase: KG892_05465.
(3) D-Glucose 1-phosphate <=> UDP-glucose. UTP + D-Glucose 1-phosphate <=> Diphosphate + UDP-glucose (R00289, EC 2.7.7.9). Catalysed by UTP--glucose-1-phosphate uridylyltransferase: KG892_00325.

[Further reactions]
- D-Mannose 6-phosphate <=> D-Mannose 1-phosphate (R01818, EC 5.4.2.8). Catalysed by phosphomannomutase / phosphoglucomutase: KG892_05465.
- UDP-glucose <=> UDP-alpha-D-galactose (R00291, EC 5.1.3.2). Catalysed by UDP-glucose 4-epimerase: KG892_03515.
- alpha-D-Glucose 6-phosphate <=> beta-D-Fructose 6-phosphate (R02740, EC 5.3.1.9). Catalysed by glucose-6-phosphate isomerase: KG892_03950.
- alpha-D-Glucose 6-phosphate <=> D-Fructose 6-phosphate (R13199, EC 5.3.1.9). Catalysed by glucose-6-phosphate isomerase: KG892_03950.
